Organism: Mariniplasma anaerobium Mahy22, genome GCF_016865445.1 (Mycoplasmota); 20 of 21 orthologous groups of one pathway present.

- RpsA, Ribosomal protein S1 (COG0539): MPAN_RS02890 (WP_176238515.1, 466 aa)
- RpsC, Ribosomal protein S3 (COG0092): MPAN_RS01220 (WP_176239747.1, 248 aa)
- RpsD, Ribosomal protein S4 or related protein (COG0522): MPAN_RS07405 (WP_176239213.1, 199 aa)
- RpsE, Ribosomal protein S5 (COG0098): MPAN_RS01275 (WP_176239736.1, 169 aa)
- RpsF, Ribosomal protein S6 (COG0360): MPAN_RS01665 (WP_176239661.1, 95 aa)
- RpsG, Ribosomal protein S7 (COG0049): MPAN_RS01630 (WP_176239668.1, 156 aa)
- RpsH, Ribosomal protein S8 (COG0096): MPAN_RS01260 (WP_176239739.1, 132 aa)
- RpsI, Ribosomal protein S9 (COG0103): MPAN_RS01485 (WP_176239696.1, 132 aa)
- RpsJ, Ribosomal protein S10 (COG0051): MPAN_RS01185 (WP_176239754.1, 102 aa)
- RpsK, Ribosomal protein S11 (COG0100): MPAN_RS01320 (WP_176239728.1, 128 aa)
- RpsL, Ribosomal protein S12 (COG0048): MPAN_RS01625 (WP_176239669.1, 137 aa)
- RpsM, Ribosomal protein S13 (COG0099): MPAN_RS01315 (WP_176239729.1, 121 aa)
- RpsN, Ribosomal protein S14 (COG0199): MPAN_RS01255 (WP_176239740.1, 89 aa)
- RpsO, Ribosomal protein S15P/S13E (COG0184): MPAN_RS04470 (WP_176239834.1, 89 aa)
- RpsP, Ribosomal protein S16 (COG0228): MPAN_RS07360 (WP_176239206.1, 80 aa)
- RpsQ, Ribosomal protein S17 (COG0186): MPAN_RS01235 (WP_176239744.1, 86 aa)
- RpsR, Ribosomal protein S18 (COG0238): MPAN_RS01675 (WP_176239659.1, 79 aa)
- RpsS, Ribosomal protein S19 (COG0185): MPAN_RS01210 (WP_176239749.1, 93 aa)
- RpsT, Ribosomal protein S20 (COG0268): MPAN_RS02775 (WP_176238493.1, 86 aa)
- RpsU, Ribosomal protein S21 (COG0828): MPAN_RS02220 (WP_176239978.1, 57 aa)
Not found in this genome: RpsB (COG0052)

Pathway or system: Ribosome 30S subunit.
